A KEGG organism pathway
Organism: Leifsonia shinshuensis (Prokaryotes > Bacteria > Actinomycetota > Leifsonia)
Projected from a reference pathway through KEGG orthologs, so not all of it need apply to this organism.
Only part of this genome's gene assignments is listed here.

Reaction sequence 1
1) 5-Phospho-alpha-D-ribose 1-diphosphate <=> 1-(5-Phospho-D-ribosyl)-ATP. 1-(5-Phospho-D-ribosyl)-ATP + Diphosphate <=> ATP + 5-Phospho-alpha-D-ribose 1-diphosphate (R01071, EC 2.4.2.17). Catalysed by ATP phosphoribosyltransferase: F1C12_02375.
2) 1-(5-Phospho-D-ribosyl)-ATP => Phosphoribosyl-AMP. 1-(5-Phospho-D-ribosyl)-ATP + H2O <=> Phosphoribosyl-AMP + Diphosphate (R04035, EC 3.6.1.31). Catalysed by phosphoribosyl-ATP pyrophosphohydrolase: F1C12_02370.
3) Phosphoribosyl-AMP => 5-(5-Phospho-D-ribosylaminoformimino)-1-(5-phosphoribosyl)-imidazole-4-carboxamide. Phosphoribosyl-AMP + H2O <=> 5-(5-Phospho-D-ribosylaminoformimino)-1-(5-phosphoribosyl)-imidazole-4-carboxamide (R04037, EC 3.5.4.19). Catalysed by phosphoribosyl-AMP cyclohydrolase: hisI (F1C12_02385).
4) 5-(5-Phospho-D-ribosylaminoformimino)-1-(5-phosphoribosyl)-imidazole-4-carboxamide <=> N-(5'-Phospho-D-1'-ribulosylformimino)-5-amino-1-(5''-phospho-D-ribosyl)-4-imidazolecarboxamide (R04640, EC 5.3.1.16). Catalysed by phosphoribosyl isomerase A: priA (F1C12_01035).
5) N-(5'-Phospho-D-1'-ribulosylformimino)-5-amino-1-(5''-phospho-D-ribosyl)-4-imidazolecarboxamide => D-erythro-1-(Imidazol-4-yl)glycerol 3-phosphate. N-(5'-Phospho-D-1'-ribulosylformimino)-5-amino-1-(5''-phospho-D-ribosyl)-4-imidazolecarboxamide + L-Glutamine <=> D-erythro-1-(Imidazol-4-yl)glycerol 3-phosphate + 1-(5'-Phosphoribosyl)-5-amino-4-imidazolecarboxamide + L-Glutamate (R04558, EC 4.3.2.10). Catalysed by imidazole glycerol-phosphate synthase subunit HisF: hisF (F1C12_02380); imidazole glycerol-phosphate synthase subunit HisH: hisH (F1C12_01030).
6) D-erythro-1-(Imidazol-4-yl)glycerol 3-phosphate => 3-(Imidazol-4-yl)-2-oxopropyl phosphate. D-erythro-1-(Imidazol-4-yl)glycerol 3-phosphate <=> 3-(Imidazol-4-yl)-2-oxopropyl phosphate + H2O (R03457, EC 4.2.1.19). Catalysed by imidazoleglycerol-phosphate dehydratase: hisB (F1C12_01025).
7) 3-(Imidazol-4-yl)-2-oxopropyl phosphate <=> L-Histidinol phosphate. L-Histidinol phosphate + 2-Oxoglutarate <=> 3-(Imidazol-4-yl)-2-oxopropyl phosphate + L-Glutamate (R03243, EC 2.6.1.9). Catalysed by histidinol-phosphate aminotransferase: F1C12_01020, F1C12_10385, F1C12_14675.
8) L-Histidinol phosphate => L-Histidinol. L-Histidinol phosphate + H2O <=> L-Histidinol + Orthophosphate (R03013, EC 3.1.3.15). Catalysed by histidinol-phosphatase: hisN (F1C12_05385).
9) L-Histidinol => L-Histidinal. L-Histidinol + NAD+ <=> L-Histidinal + NADH + H+ (R03012, EC 1.1.1.23). Catalysed by histidinol dehydrogenase: hisD (F1C12_01440).
10) L-Histidinal => L-Histidine. L-Histidinal + H2O + NAD+ <=> L-Histidine + NADH + H+ (R01163, EC 1.1.1.23). Catalysed by histidinol dehydrogenase: hisD.

Reaction sequence 2 (genes listed for only part of it)
1) L-Histidine => Urocanate. L-Histidine <=> Urocanate + Ammonia (R01168, EC 4.3.1.3). Catalysed by histidine ammonia-lyase: hutH (F1C12_16820), F1C12_17480, F1C12_21190.
2) Urocanate => 4-Imidazolone-5-propanoate. 4-Imidazolone-5-propanoate <=> Urocanate + H2O (R02914, EC 4.2.1.49). Catalysed by urocanate hydratase: F1C12_16815, F1C12_17510.
3) 4-Imidazolone-5-propanoate => N-Formimino-L-glutamate. 4-Imidazolone-5-propanoate + H2O <=> N-Formimino-L-glutamate (R02288, EC 3.5.2.7). Catalysed by imidazolonepropionase: F1C12_16810.
4) N-Formimino-L-glutamate => N-Formyl-L-glutamate. Reaction R02286.
5) N-Formyl-L-glutamate => L-Glutamate. Reaction R00525.
* Alternative to steps 4-5: N-Formimino-L-glutamate => L-Glutamate. N-Formimino-L-glutamate + H2O <=> L-Glutamate + Formamide (R02285, EC 3.5.3.8). Catalysed by formiminoglutamase: F1C12_16805.

Further reactions
* Imidazole-4-acetaldehyde => Imidazole-4-acetate. Imidazole-4-acetaldehyde + NAD+ + H2O <=> Imidazole-4-acetate + NADH + H+ (R04065, EC 1.2.1.3). Catalysed by aldehyde dehydrogenase (NAD+): F1C12_06055, F1C12_06295.

Name of this pathway: Histidine metabolism - Leifsonia shinshuensis
KEGG pathway lse00340
Class: Metabolism > Amino acid metabolism

Modules complete in this genome
* Histidine biosynthesis, PRPP => histidine (M00026)
* Histidine degradation, histidine => N-formiminoglutamate => glutamate (M00045)
